Gut microbiome atlas model msp_0587: Fatty Acid Degradation
Organism: unclassified Fusobacterium (metagenomic species pangenome msp_0587)
10 reactions.
The model file names no subsystems; reactions are grouped by the subsystem or pathway that their identifiers have in BiGG, VMH, KEGG or MetaCyc, so a group may be only a fragment of its pathway.

reaction | equation | compartment | EC | gene rule | PMID
rxn00946: Palmitoyl-CoA:oxygen 2-oxidoreductase | FADH2 + (2E)-Hexadecenoyl-CoA → FAD + Palmitoyl-CoA | cytosol | 1.3.3.6, 1.3.99.3, 1.3.99.13, 1.3.99.- | - | -
rxn02167: (S)-3-Hydroxybutanoyl-CoA hydro-lyase | (S)-3-Hydroxybutyryl-CoA ⇌ H2O + Crotonyl-CoA | cytosol | 4.2.1.17 | - | -
rxn00872: Butanoyl-CoA:oxygen 2-oxidoreductase | Crotonyl-CoA + FADH2 → FAD + Butyryl-CoA | cytosol | 1.3.3.6, 1.3.99.2, 1.3.99.3, 1.3.99.- | - | -
rxn02679: Octanoyl-CoA:oxygen 2-oxidoreductase | FADH2 + (2E)-Octenoyl-CoA → FAD + Octanoyl-CoA | cytosol | 1.3.3.6, 1.3.99.3, 1.3.99.13, 1.3.99.- | - | -
rxn02720: Lauroyl-CoA:(acceptor) 2,3-oxidoreductase | FADH2 + (2E)-Dodecenoyl-CoA → FAD + Lauroyl-CoA | cytosol | 1.3.3.6, 1.3.99.3, 1.3.99.13, 1.3.99.- | - | -
rxn02803: Tetradecanoyl-CoA:(acceptor) 2,3-oxidoreductase | FADH2 + (2E)-Tetradecenoyl-CoA → FAD + Myristoyl-CoA | cytosol | 1.3.3.6, 1.3.99.3, 1.3.99.13, 1.3.99.- | - | -
rxn03251: Hexanoyl-CoA:(acceptor) 2,3-oxidoreductase | FADH2 + (2E)-Hexenoyl-CoA → FAD + Hexanoyl-CoA | cytosol | 1.3.3.6, 1.3.99.2, 1.3.99.3, 1.3.99.13, 1.3.99.- | - | -
rxn03253: Decanoyl-CoA:(acceptor) 2,3-oxidoreductase | FADH2 + (2E)-Decenoyl-CoA → FAD + Decanoyl-CoA | cytosol | 1.3.3.6, 1.3.99.3, 1.3.99.13, 1.3.99.- | - | -
rxn05871: primary_alcohol:NAD+ oxidoreductase | NADH + H+ + RCHO → NAD + 1-Alcohol | cytosol | 1.1.1.1, 1.1.1.71 | - | -
rxn06071: Rubredoxin:NAD+ oxidoreductase | NAD + Reduced rubredoxin ⇌ NADH + H+ + Oxidized rubredoxin | cytosol | 1.18.1.1, 1.18.1.4 | - | -